Organism: Glycine max
Source: MapMan bin assignment (PLAZA 5.0)

Genes assigned to this bin (2):
- LOC100306112 (uncharacterized LOC100306112)
- LOC100797765 (sm-like protein LSM6A)

MapMan bin: RNA processing > pre-mRNA splicing > U6-associated LSm accessory ribonucleoprotein complex > component LSm6
Identifier: 16.2.3.6
Parent bin: RNA processing > pre-mRNA splicing > U6-associated LSm accessory ribonucleoprotein complex
